Organism: Babesia bovis. Proteins placed by automatic annotation (unreviewed entries).

Sub-pathway: protein N(6)-(lipoyl)lysine from lipoate
Step 1 of 2: lipoate--protein ligase (EC 6.3.1.20). Genes: BBOV_I003930 (A7AWP7), BBOV_I003930 (S6C907)
  L-lysyl-[lipoyl-carrier protein] + (R)-lipoate + ATP = N(6)-[(R)-lipoyl]-L-lysyl-[lipoyl-carrier protein] + AMP + diphosphate + H(+) [RHEA:49288]

Pathway: protein lipoylation via exogenous pathway (protein modification) in Babesia bovis.
